Organism: Rattus norvegicus (translated from human by orthology)
Evidence: text mining, prediction, high-throughput screens or automatic expansion of pathway diagrams; not curated as such by hand

Text-mined or predicted regulation:
1. Rps6ka3 acts on [this gene product] [NetworKIN; PMID 17570479]
2. Esr2 induces transcription of [this gene product] [GEREDB; PMID 15820717]
3. Hes1 (Transcription factor HES-1) induces transcription of [this gene product] [ExTRI; PMID 15870121]
4. Transcription factors without a cited paper, each regulates transcription of [this gene product]: A6HL66, Satb1 [ReMap, DoRothEA confidence D]; Creb1, Tfap2a [RegNetwork, TRED, DoRothEA confidence D]
5. Phosphorylation at Ser58 by Rps6ka3 [KEA; PMID 17570479]

Target: Tph1
Identifier: P09810
Protein name: Tryptophan 5-hydroxylase 1